Pathway: Lysine degradation - Hyalella azteca
KEGG pathway hazt00310
Organism: Hyalella azteca (Eukaryotes > Animals > other Arthropods > Crustaceans)
Genes are placed on KEGG's reference pathway by orthology. The organism may not use every step.
Class: Metabolism > Amino acid metabolism

Lysine degradation, lysine => saccharopine => acetoacetyl-CoA (module M00032, partly present):
1) L-Lysine => N6-(L-1,3-Dicarboxypropyl)-L-lysine. N6-(L-1,3-Dicarboxypropyl)-L-lysine + NADP+ + H2O <=> L-Lysine + 2-Oxoglutarate + NADPH + H+ (R00716, EC 1.5.1.8). Catalysed by alpha-aminoadipic semialdehyde synthase: LKRSDH (108675946).
2) N6-(L-1,3-Dicarboxypropyl)-L-lysine <=> L-2-Aminoadipate 6-semialdehyde. N6-(L-1,3-Dicarboxypropyl)-L-lysine + NAD+ + H2O <=> L-Glutamate + L-2-Aminoadipate 6-semialdehyde + NADH + H+ (R02313, EC 1.5.1.9). Catalysed by alpha-aminoadipic semialdehyde synthase: LKRSDH.
3) L-2-Aminoadipate 6-semialdehyde => L-2-Aminoadipate. L-2-Aminoadipate 6-semialdehyde + NAD+ + H2O <=> L-2-Aminoadipate + NADH + H+ (R03102, EC 1.2.1.31). Catalysed by aldehyde dehydrogenase family 7 member A1: Aldh7A1 (108673773). Alternatively: L-2-Aminoadipate 6-semialdehyde + NADP+ + H2O <=> L-2-Aminoadipate + NADPH + H+ (R03103, EC 1.2.1.31). Catalysed by aldehyde dehydrogenase family 7 member A1: Aldh7A1.
4) L-2-Aminoadipate <=> 2-Oxoadipate. Reaction R01939. No gene is listed for this step.
5) 2-Oxoadipate + Enzyme N6-(lipoyl)lysine => [Dihydrolipoyllysine-residue succinyltransferase] S-glutaryldihydrolipoyllysine. 2-Oxoadipate + Enzyme N6-(lipoyl)lysine <=> [Dihydrolipoyllysine-residue succinyltransferase] S-glutaryldihydrolipoyllysine + CO2 (R01940, EC 1.2.4.-). Catalysed by 2-oxoadipate dehydrogenase E1 component: 108671297. Alternatively: 2-Oxoadipate + Thiamin diphosphate <=> 4-Carboxy-1-hydroxybutyryl-ThPP + CO2 (R13166, EC 1.2.4.-). Catalysed by 2-oxoadipate dehydrogenase E1 component: 108671297. Then: 4-Carboxy-1-hydroxybutyryl-ThPP + Enzyme N6-(lipoyl)lysine <=> [Dihydrolipoyllysine-residue succinyltransferase] S-glutaryldihydrolipoyllysine + Thiamin diphosphate (R13167, EC 1.2.4.-). Catalysed by 2-oxoadipate dehydrogenase E1 component: 108671297.
6) [Dihydrolipoyllysine-residue succinyltransferase] S-glutaryldihydrolipoyllysine => Glutaryl-CoA. Glutaryl-CoA + Enzyme N6-(dihydrolipoyl)lysine <=> CoA + [Dihydrolipoyllysine-residue succinyltransferase] S-glutaryldihydrolipoyllysine (R02571, EC 2.3.1.61). Catalysed by 2-oxoglutarate dehydrogenase E2 component (dihydrolipoamide succinyltransferase): 108678444.
Alternative to steps 5-6: 2-Oxoadipate => Glutaryl-CoA. 2-Oxoadipate + CoA + NAD+ <=> Glutaryl-CoA + CO2 + NADH + H+ (R01933, EC 1.2.1.-). Catalysed by dihydrolipoyl dehydrogenase: 108673494; 2-oxoglutarate dehydrogenase E2 component (dihydrolipoamide succinyltransferase): 108678444; 2-oxoadipate dehydrogenase E1 component: 108671297.
7) New starting compound: Enzyme N6-(dihydrolipoyl)lysine => Enzyme N6-(lipoyl)lysine. Enzyme N6-(dihydrolipoyl)lysine + NAD+ <=> Enzyme N6-(lipoyl)lysine + NADH + H+ (R07618, EC 1.8.1.4). Catalysed by dihydrolipoyl dehydrogenase: 108673494.
8) From the product of step 6: Glutaryl-CoA => Crotonoyl-CoA. Glutaryl-CoA + Electron-transferring flavoprotein <=> Crotonoyl-CoA + Reduced electron-transferring flavoprotein + CO2 (R02488, EC 1.3.8.6). Catalysed by glutaryl-CoA dehydrogenase: 108674047.
9) Crotonoyl-CoA => (S)-3-Hydroxybutanoyl-CoA. (S)-3-Hydroxybutanoyl-CoA <=> Crotonoyl-CoA + H2O (R03026, EC 4.2.1.17). Catalysed by enoyl-CoA hydratase: 108671716, 108679571; enoyl-CoA hydratase / long-chain 3-hydroxyacyl-CoA dehydrogenase: Mtpalpha (108677383).
10) (S)-3-Hydroxybutanoyl-CoA <=> Acetoacetyl-CoA. (S)-3-Hydroxybutanoyl-CoA + NAD+ <=> Acetoacetyl-CoA + NADH + H+ (R01975, EC 1.1.1.35). Catalysed by 3-hydroxyacyl-CoA dehydrogenase: 108667107.

Further reactions:
Acetoacetyl-CoA => Acetyl-CoA. 2 Acetyl-CoA <=> CoA + Acetoacetyl-CoA (R00238, EC 2.3.1.9). Catalysed by acetyl-CoA C-acetyltransferase: Acat1 (108680775), Acat2 (108683391).
Protein lysine => Procollagen 5-hydroxy-L-lysine. Protein lysine + 2-Oxoglutarate + Oxygen <=> Procollagen 5-hydroxy-L-lysine + Succinate + CO2 (R03376, EC 1.14.11.4). Catalysed by procollagen-lysine,2-oxoglutarate 5-dioxygenase 1: 108673627; lysyl hydroxylase/galactosyltransferase/glucosyltransferase: 108679845.
Procollagen 5-hydroxy-L-lysine => 5-(D-Galactosyloxy)-L-lysine-procollagen. UDP-alpha-D-galactose + Procollagen 5-hydroxy-L-lysine <=> UDP + 5-(D-Galactosyloxy)-L-lysine-procollagen (R03380, EC 2.4.1.50). Catalysed by collagen beta-1,O-galactosyltransferase: 108665877, 108677101, 108680305, 108683353; lysyl hydroxylase/galactosyltransferase/glucosyltransferase: 108679845.
L-Hydroxylysine => 5-Phosphooxy-L-lysine. GTP + L-Hydroxylysine <=> GDP + 5-Phosphooxy-L-lysine (R03378, EC 2.7.1.81). Catalysed by hydroxylysine kinase: 108669111.
Protein lysine => Protein N6-methyl-L-lysine. Protein lysine + S-Adenosyl-L-methionine <=> Protein N6-methyl-L-lysine + S-Adenosyl-L-homocysteine (R03875, EC 2.1.1.354, 2.1.1.355, 2.1.1.356, 2.1.1.357, 2.1.1.359, 2.1.1.360, 2.1.1.361, 2.1.1.367). Catalysed by [histone H3]-lysine9 N-methyltransferase (ecotropic virus integration site 1 protein): 108680046; [histone H3]-lysine4 N-trimethyltransferase ASH1L: 108666567; [histone H3]-lysine4 N-trimethyltransferase MLL5: upSET (108668025); [histone H3]-lysine9 N-trimethyltransferase SUV39H: Su(var)3-9 (108670619); [histone H3]-lysine9 N-trimethyltransferase EHMT: G9a (108677317); [histone H3]-lysine4 N-trimethyltransferase SETD1: 108668292; [histone H3]-lysine36 N-trimethyltransferase: Set2 (108675739); [histone H3]-lysine36 N-dimethyltransferase NSD2: NSD (108680821); [histone H3]-lysine4/36 N-trimethyltransferase SMYD: 108672533, 108672853, 108676059; [histone H3]-lysine79 N-trimethyltransferase: gpp (108678295); [histone H4]-lysine20 N-methyltransferase SETD8: 108667100; [histone H3]-lysine27 N-trimethyltransferase EZH2: E(z) (108673784); [histone H3]-lysine36 N-dimethyltransferase SETMAR: 108669686; [histone H3]-lysine4 N-trimethyltransferase ATXR3: 108675408.
Protein N6-methyl-L-lysine => Protein N6,N6-dimethyl-L-lysine. S-Adenosyl-L-methionine + Protein N6-methyl-L-lysine <=> S-Adenosyl-L-homocysteine + Protein N6,N6-dimethyl-L-lysine (R04866, EC 2.1.1.354, 2.1.1.355, 2.1.1.356, 2.1.1.357, 2.1.1.359, 2.1.1.360, 2.1.1.362). Catalysed by [histone H3]-lysine4 N-trimethyltransferase ASH1L: 108666567; [histone H3]-lysine4 N-trimethyltransferase MLL5: upSET; [histone H3]-lysine9 N-trimethyltransferase SUV39H: Su(var)3-9; [histone H3]-lysine9 N-trimethyltransferase EHMT: G9a; [histone H3]-lysine4 N-trimethyltransferase SETD1: 108668292; [histone H3]-lysine36 N-trimethyltransferase: Set2; [histone H3]-lysine36 N-dimethyltransferase NSD2: NSD; [histone H3]-lysine4/36 N-trimethyltransferase SMYD: 108672533, 108672853, 108676059; [histone H3]-lysine79 N-trimethyltransferase: gpp; [histone H4]-N-methyl-L-lysine20 N-methyltransferase: 108673820; [histone H3]-lysine27 N-trimethyltransferase EZH2: E(z); [histone H3]-lysine36 N-dimethyltransferase SETMAR: 108669686; [histone H3]-lysine4 N-trimethyltransferase ATXR3: 108675408.
Protein N6,N6-dimethyl-L-lysine => Protein N6,N6,N6-trimethyl-L-lysine. S-Adenosyl-L-methionine + Protein N6,N6-dimethyl-L-lysine <=> S-Adenosyl-L-homocysteine + Protein N6,N6,N6-trimethyl-L-lysine (R04867, EC 2.1.1.354, 2.1.1.355, 2.1.1.356, 2.1.1.359, 2.1.1.360, 2.1.1.366). Catalysed by [histone H3]-lysine4 N-trimethyltransferase ASH1L: 108666567; [histone H3]-lysine4 N-trimethyltransferase MLL5: upSET; [histone H3]-lysine9 N-trimethyltransferase SUV39H: Su(var)3-9; [histone H3]-lysine9 N-trimethyltransferase EHMT: G9a; [histone H3]-N6,N6-dimethyl-lysine9 N-methyltransferase: 108673081; [histone H3]-lysine4 N-trimethyltransferase SETD1: 108668292; [histone H3]-lysine36 N-trimethyltransferase: Set2; [histone H3]-lysine36 N-dimethyltransferase NSD2: NSD; [histone H3]-lysine4/36 N-trimethyltransferase SMYD: 108672533, 108672853, 108676059; [histone H3]-lysine79 N-trimethyltransferase: gpp; [histone H3]-lysine27 N-trimethyltransferase EZH2: E(z); [histone H3]-lysine4 N-trimethyltransferase ATXR3: 108675408.
N6,N6,N6-Trimethyl-L-lysine => (3S)-3-Hydroxy-N6,N6,N6-trimethyl-L-lysine. N6,N6,N6-Trimethyl-L-lysine + 2-Oxoglutarate + Oxygen <=> (3S)-3-Hydroxy-N6,N6,N6-trimethyl-L-lysine + Succinate + CO2 (R03451, EC 1.14.11.8). Catalysed by trimethyllysine dioxygenase: Tmlh (108673074).
4-Trimethylammoniobutanal => 4-Trimethylammoniobutanoate. 4-Trimethylammoniobutanal + NAD+ + H2O <=> 4-Trimethylammoniobutanoate + NADH + H+ (R03283, EC 1.2.1.3, 1.2.1.47). Catalysed by aldehyde dehydrogenase (NAD+): 108667391, Aldh (108674543), 108680353; aldehyde dehydrogenase family 9 member A1: 108664939; aldehyde dehydrogenase family 7 member A1: Aldh7A1.
4-Trimethylammoniobutanoate => Carnitine. 4-Trimethylammoniobutanoate + 2-Oxoglutarate + Oxygen <=> Carnitine + Succinate + CO2 (R02397, EC 1.14.11.1). Catalysed by gamma-butyrobetaine dioxygenase: 108665978, 108673585, 108679774.

Other genes on the map:
108670888: uncharacterized protein LOC108670888
